Pathway: Mucin type O-glycan biosynthesis - Drosophila persimilis
KEGG pathway dpe00512
Organism: Drosophila persimilis (Eukaryotes > Animals > Insects > Diptera)
The steps and any description are KEGG's general ones. This genome's genes are matched to them by orthology.
Class: Metabolism > Glycan biosynthesis and metabolism

O-glycans are a class of glycans that modify serine or threonine residues of proteins. Biosynthesis of O-glycans starts from the transfer of N-acetylgalactosamine (GalNAc) to serine or threonine. The first GalNAc may be extended with sugars including galactose, N-acetylglucosamine, fucose, or sialic acid, but not mannose, glucose, or xylose. Depending on the sugars added, there are four common O-glycan core structures, cores 1 through 4, and an additional four, cores 5 though 8. Mucins are highly O-glycosylated glycoproteins ubiquitous in mucous secretions on cell surfaces and in body fluids. Mucin O-glycans can be branched, and many sugars or groups of sugars are antigenic. Important modifications of mucin O-glycans include O-acetylation of sialic acid and O-sulfation of galactose and N-acetylglucosamine.

Reactions
  [Protein]-L-serine + UDP-N-acetyl-D-galactosamine => Tn antigen. UDP-N-acetyl-D-galactosamine + [Protein]-L-serine <=> UDP + Tn antigen (R05907, EC 2.4.1.41). Catalysed by polypeptide N-acetylgalactosaminyltransferase: Pgant5 (113565818), Pgant35A (6598121), 6589745, 6589746, 6589852, Pgant7 (6601774), 6594771, Pgant6 (6599609), Pgant9 (6601597), Pgant1 (6602111), Pgant2 (6589030), Pgant3 (6591147).
  Tn antigen => Thomsen-Friedenreich antigen. UDP-D-galactose + Tn antigen <=> UDP + Thomsen-Friedenreich antigen (R05908, EC 2.4.1.122). Catalysed by glycoprotein-N-acetylgalactosamine 3-beta-galactosyltransferase: C1GalTA (6593437), 6603283, 6596965, 113566006, 6597471, 6596429, 6603390, 6603393.
